# Ubiquinone and other terpenoid-quinone biosynthesis - Aquibium oceanicum
KEGG pathway meso00130
Organism: Aquibium oceanicum (Prokaryotes > Bacteria > Alphaproteobacteria > Aquibium)
The steps and any description are KEGG's general ones. This genome's genes are matched to them by orthology.
Only part of this genome's gene assignments is listed here.
Class: Metabolism > Metabolism of cofactors and vitamins

[Reactions]
* 2-Methoxy-6-all-trans-polyprenyl-1,4-benzoquinol => 5-Methoxy-2-methyl-3-(all-trans-polyprenyl)benzene-1,4-diol. S-Adenosyl-L-methionine + 2-Methoxy-6-all-trans-polyprenyl-1,4-benzoquinol <=> S-Adenosyl-L-homocysteine + 5-Methoxy-2-methyl-3-(all-trans-polyprenyl)benzene-1,4-diol (R09737, EC 2.1.1.201). Catalysed by demethylmenaquinone methyltransferase / 2-methoxy-6-polyprenyl-1,4-benzoquinol methylase: BSQ44_02895.
* Demethylmenaquinol => Menaquinol. Demethylmenaquinol + S-Adenosyl-L-methionine <=> Menaquinol + S-Adenosyl-L-homocysteine (R09736, EC 2.1.1.163). Catalysed by demethylmenaquinone methyltransferase / 2-methoxy-6-polyprenyl-1,4-benzoquinol methylase: BSQ44_02895.
* 3-(4-Hydroxyphenyl)pyruvate => Homogentisate. 3-(4-Hydroxyphenyl)pyruvate + Oxygen <=> Homogentisate + CO2 (R02521, EC 1.13.11.27). Catalysed by 4-hydroxyphenylpyruvate dioxygenase: BSQ44_18885.
* 2-Polyprenyl-6-methoxy-1,4-benzoquinone + S-Adenosyl-L-methionine <=> 2-Polyprenyl-3-methyl-6-methoxy-1,4-benzoquinone + S-Adenosyl-L-homocysteine (R08774). Catalysed by demethylmenaquinone methyltransferase / 2-methoxy-6-polyprenyl-1,4-benzoquinol methylase: BSQ44_02895.
